A KEGG organism pathway
Organism: Sphingomonas nostoxanthinifaciens (Prokaryotes > Bacteria > Alphaproteobacteria > Sphingomonas)
Derived from the reference map by orthology, which does not show that the pathway is active here.
Only part of this genome's gene assignments is listed here.

## Reactions
  2-Hydroxymuconate <=> gamma-Oxalocrotonate (R03966, EC 5.3.2.6). Catalysed by 4-oxalocrotonate tautomerase: K8P63_07740.

This pathway is Dioxin degradation - Sphingomonas nostoxanthinifaciens.
KEGG pathway snos00621
Class: Metabolism > Xenobiotics biodegradation and metabolism

Dioxins and dioxin-like compounds, including PCDDs, PCDFs and PCBs, are persistent organic pollutants (POPs) that are resistant to environmental degradation. However, POPs can be degraded by certain microorganisms with acquisition of a novel set of enzymes, such as biphenyl degradation by Paraburkholderia xenovorans LB400 involving four novel enzymes encoded in operon-like structures. DDT, another POP, and carbazol are also known to be degraded in similar pathways.
